Pathway: Xylene degradation - Actinomyces howellii
KEGG pathway ahw00622
Organism: Actinomyces howellii (Prokaryotes > Bacteria > Actinomycetota > Actinomyces)
Projected from a reference pathway through KEGG orthologs, so not all of it need apply to this organism.
Class: Metabolism > Xenobiotics biodegradation and metabolism

Reactions:
* 4-Methylcatechol => 2-Hydroxy-5-methyl-cis,cis-muconic semialdehyde. 4-Methylcatechol + Oxygen <=> 2-Hydroxy-5-methyl-cis,cis-muconic semialdehyde (R05295, EC 1.13.11.2). Catalysed by catechol 2,3-dioxygenase: catE (NCTC11636_02247).
* 2,3-Dihydroxytoluene => 2-Hydroxy-6-keto-2,4-heptadienoate. 2,3-Dihydroxytoluene + Oxygen <=> 2-Hydroxy-6-keto-2,4-heptadienoate (R04089, EC 1.13.11.2). Catalysed by catechol 2,3-dioxygenase: catE.
